Organism: Oenococcus oeni PSU-1, genome GCF_000014385.1 (Bacilli); 10 of 15 orthologous groups of one pathway present.

- AccA, Acetyl-CoA carboxylase alpha subunit (COG0825; EC 6.4.1.2): OEOE_RS10035 (WP_002819400.1, 256 aa)
- AccB, Biotin carboxyl carrier protein (COG0511): OEOE_RS07655 (WP_002821679.1, 168 aa)
- AccD, Acetyl-CoA carboxylase beta subunit (COG0777; EC 6.4.1.2): OEOE_RS10040 (WP_011677770.1, 289 aa)
- FabD, Malonyl CoA-acyl carrier protein transacylase (COG0331; EC 2.3.1.39): OEOE_RS07670 (WP_002819406.1, 315 aa)
- FabH, 3-oxoacyl-[acyl-carrier-protein] synthase III (COG0332; EC 2.3.1.41;EC 2.3.1.180): OEOE_RS07685 (WP_011677773.1, 323 aa)
- FabG, 3-oxoacyl-[acyl-carrier-protein] reductase (COG1028; EC 1.1.1.100): OEOE_RS00305 (WP_011677341.1, 296 aa), OEOE_RS00350 (WP_002817982.1, 260 aa), OEOE_RS00355 (WP_002817983.1, 252 aa), OEOE_RS01155 (WP_011677389.1, 253 aa), OEOE_RS01790 (WP_002817872.1, 243 aa), OEOE_RS01905 (WP_002818198.1, 243 aa), OEOE_RS03325 (WP_002820287.1, 259 aa), OEOE_RS04495 (WP_002821797.1, 242 aa), OEOE_RS07665 (WP_011677771.1, 243 aa), OEOE_RS07730 (WP_002823908.1, 257 aa), OEOE_RS08065 (WP_011677806.1, 260 aa), OEOE_RS09840 (WP_004269280.1, 116 aa)
- FabA, 3-hydroxymyristoyl/3-hydroxydecanoyl-[acyl carrier protein] dehydratase (COG0764; EC 4.2.1.59): OEOE_RS07650 (WP_002819402.1, 145 aa), OEOE_RS07695 (WP_002819413.1, 147 aa)
- FabB, 3-oxoacyl-[acyl-carrier-protein] synthase (COG0304; EC 2.3.1.41): OEOE_RS07660 (WP_002819404.1, 410 aa)
- PaaJ, Acetyl-CoA acetyltransferase (COG0183; EC 2.3.1.9): OEOE_RS02520 (WP_011677507.1, 384 aa)
- AcpP, Acyl carrier protein (COG0236): OEOE_RS01375 (WP_002817916.1, 77 aa), OEOE_RS02170 (WP_002817817.1, 84 aa), OEOE_RS07680 (WP_002819408.1, 83 aa)
Not found in this genome: AccC (COG0439), FabI (COG0623), FadB (COG1250), CaiD (COG1024), CaiA (COG1960)

Pathway or system: Fatty acids biosynthesis.
